Organism: Sequoiadendron giganteum
Source: MapMan bin assignment (PLAZA 5.0)

Genes assigned to this bin (14):
SEGI_22652, SEGI_28074, SEGI_41133, SEGI_13709, SEGI_03849, SEGI_00163, SEGI_35068, SEGI_16322, SEGI_03285, SEGI_38230, SEGI_17446, SEGI_41029, SEGI_10347, SEGI_09447

MapMan bin: Vesicle trafficking > post-Golgi trafficking > vesicle tethering > RAB-GTPase activation > RAB-GTPase-activating protein (RAB-GAP)
Identifier: 22.3.4.2.1
Parent bin: Vesicle trafficking > post-Golgi trafficking > vesicle tethering > RAB-GTPase activation
